Organism: Ustilago hordei. Proteins placed by automatic annotation (unreviewed entries).

Sub-pathway: L-valine from pyruvate
Step 1 of 4: acetolactate synthase (EC 2.2.1.6). Genes: UHOR_05043 (I2FYF0)
  2 pyruvate + H(+) = (2S)-2-acetolactate + CO2 [RHEA:25249]
Step 3 of 4: dihydroxy-acid dehydratase (EC 4.2.1.9). Genes: UHOR_07441 (I2FRD4), UHOR_04683 (I2G077)
  (2R,3R)-2,3-dihydroxy-3-methylpentanoate = (S)-3-methyl-2-oxopentanoate + H2O [RHEA:27694]
  (2R)-2,3-dihydroxy-3-methylbutanoate = 3-methyl-2-oxobutanoate + H2O [RHEA:24809]

Not placed at a step:
Other members. Genes: UHOR_07589 (I2FQL5), UHOR_07189 (I2FTD9)

Pathway: L-valine biosynthesis (amino-acid biosynthesis) in Ustilago hordei.
